Urea degradation in Streptomyces hainanensis

Class: Nitrogen metabolism. Proteins placed by automatic annotation (unreviewed entries).

Sub-pathway: CO(2) and NH(3) from urea (urease route)
Step 1 of 1: urease (EC 3.5.1.5). Genes: ureC (E1283_12945, A0A4R4TCP8), ureB (E1283_12940, A0A4R4TD68), ureA (E1283_12935, A0A4R4TG52)
  urea + 2 H2O + H(+) = hydrogencarbonate + 2 NH4(+) [RHEA:20557]
